One subsystem of Gut microbiome atlas model msp_0292, a genome-scale metabolic model of unclassified Lachnospiraceae (metagenomic species pangenome msp_0292): 8 reactions.
The model file names no subsystems; reactions are grouped by the subsystem or pathway that their identifiers have in BiGG, VMH, KEGG or MetaCyc, so a group may be only a fragment of its pathway.

1. UDP-N-acetylmuramoyl-L-alanyl-D-glutamyl-L-lysine:alanyl-D-alanine, EC 6.3.2.10
   ATP + Ala-Ala + UDP-N-acetylmuramoyl-L-alanyl-D-glutamyl-L-lysine → ADP + Phosphate + H+ + UDP-N-acetylmuramoyl-L-alanyl-D-glutamyl-L-lysyl-D-alanyl-D-alanine  (cytosol)

2. UDP-N-acetylmuramoyl-L-alanyl-D-glutamyl-L-lysine:alanyl-D-alanine, EC 6.3.2.10
   ATP + Ala-Ala + UDP-N-acetylmuramoyl-L-alanyl-gamma-D-glutamyl-L-lysine → ADP + Phosphate + H+ + UDPMurAc(oyl-L-Ala-D-gamma-Glu-L-Lys-D-Ala-D-Ala)  (cytosol)

3. UDPMurAc(oyl-L-Ala-D-gamma-Glu-L-Lys-D-Ala-D-Ala):undecaprenyl-, EC 2.7.8.13
   Undecaprenylphosphate + UDPMurAc(oyl-L-Ala-D-gamma-Glu-L-Lys-D-Ala-D-Ala) ⇌ UMP + MurAc(oyl-L-Ala-D-gamma-Glu-L-Lys-D-Ala-D-Ala)-diphospho- undecaprenol  (cytosol)

4. UDPMurAc(oyl-L-Ala-D-gamma-Glu-L-Lys-D-Ala-D-Ala):undecaprenyl-, EC 2.7.8.13
   Undecaprenylphosphate + UDP-N-acetylmuramoyl-L-alanyl-D-glutamyl-6-carboxy-L-lysyl-D-alanyl- D-alanine ⇌ UMP + Undecaprenyl-diphospho-N-acetylmuramoyl-L-alanyl-D-glutamyl-meso-2-6-diaminopimeloyl-D-alanyl-D-alanine  (cytosol)

5. UDP-N-acetylglucosamine-N-acetylmuramyl-(pentapeptide)pyrophosphoryl-undecaprenol N-acetylglucosamine transferase, EC 2.4.1.227
   UDP-N-acetylglucosamine + Undecaprenyl-diphospho-N-acetylmuramoyl-L-alanyl-D-glutamyl-meso-2-6-diaminopimeloyl-D-alanyl-D-alanine ⇌ UDP + Undecaprenyl-diphospho-N-acetylmuramoyl--N-acetylglucosamine-L-ala-D-glu-meso-2-6-diaminopimeloyl-D-ala-D-ala  (cytosol)

6. UDP-N-acetylglucosamine-N-acetylmuramyl-(pentapeptide)pyrophosphoryl-undecaprenol N-acetylglucosamine transferase, EC 2.4.1.227
   UDP-N-acetylglucosamine + MurAc(oyl-L-Ala-D-gamma-Glu-L-Lys-D-Ala-D-Ala)-diphospho- undecaprenol ⇌ UDP + Undecaprenyl-diphospho-N-acetylmuramoyl-(N-acetylglucosamine)-L-alanyl-gamma-D-glutamyl-L-lysyl-D-alanyl-D-alanine  (cytosol)

7. Undecaprenyl-diphospho-N-acetylmuramoyl-(N-acetylglucosamine)-, EC 6.3.1.2
   ATP + NH3 + Undecaprenyl-diphospho-N-acetylmuramoyl-(N-acetylglucosamine)-L-alanyl-gamma-D-glutamyl-L-lysyl-D-alanyl-D-alanine → ADP + Phosphate + H+ + Undecaprenyl-diphospho-N-acetylmuramoyl-(N-acetylglucosamine)-L-alanyl-D-isoglutaminyl-L-lysyl-D-alanyl-D-alanine  (cytosol)

8. Undecaprenyl-diphosphate phosphohydrolase, EC 3.6.1.27
   H2O + Bactoprenyl diphosphate → Phosphate + H+ + Undecaprenylphosphate  (cytosol)

Subsystem: Peptidoglycan biosynthesis